Polyprenyl Metabolism in Mycobacterium salmoniphilum D16Q15
Subsystem of EMBL GEMs Mycobacterium salmoniphilum D16Q15, a genome-scale metabolic model of Mycobacterium salmoniphilum D16Q15. It holds 4 reactions and 1 gene.
The model file names no subsystems; reactions are grouped by the subsystem or pathway that their identifiers have in BiGG, VMH, KEGG or MetaCyc, so a group may be only a fragment of its pathway.

1. DCPDPS
   Farnesyl diphosphate + 7 Isopentenyl diphosphate → 7 Diphosphate + (E,E,E,E,E,E,E,Z,Z) Decaprenyl diphosphate  (cytosol)

2. UDPDPS2
   Isopentenyl diphosphate + (E,E,E,E,E,E,E,Z,Z) Decaprenyl diphosphate → Diphosphate + Undecaprenyl diphosphate  (cytosol)
   Genes: WP_099051584.1

3. Decaprenyl synthase (DPPS), EC 2.5.1.91
   Farnesyl diphosphate + 7 Isopentenyl diphosphate → 7 Diphosphate + All trans Decaprenyl diphosphate  (cytosol)

4. Undecaprenyl-diphosphate synthase (UDPDPS)
   Isopentenyl diphosphate + All trans Decaprenyl diphosphate → Diphosphate + Undecaprenyl diphosphate  (cytosol)
   Genes: WP_099051584.1